Target: Wnk2
Organism: Rattus norvegicus (translated from human by orthology)
Evidence: text mining, prediction, high-throughput screens or automatic expansion of pathway diagrams; not curated as such by hand
Identifier: A0A8I6AC38

Text-mined or predicted regulation:
Tp53 (Cellular tumor antigen p53) induces transcription of Wnk2 [ExTRI; PMID 9724739]
Zfp160 induces transcription of Wnk2 [ExTRI; PMID 22011441]
Transcription factors without a cited paper, each regulates transcription of Wnk2: A0A8I5ZMQ8, Esr1, Tfap2c, Zfp263 [PAZAR, ReMap, DoRothEA confidence B]; A6HL66, A6IUK8, A6K4S7, Ascl1, Bach2, Bcl6, Bmal1, Cux1, Foxp2, Hsf1, Kdm5b, Max, Mbd1, Mbd2, Mnt, Myc, Nr2f1, Nr2f6, Pgr, Thap1, Tp63, Twist1, Zbtb7a [ReMap, DoRothEA confidence D]; Egr1, Fos, Foxa1, Gata3, Mitf, Runx1 [PAZAR, DoRothEA confidence D]; Esrra [JASPAR, ReMap, DoRothEA confidence C]; Hnf4a [HOCOMOCO, JASPAR, PAZAR, ReMap, DoRothEA confidence B]; Hnf4g [HOCOMOCO, ReMap, DoRothEA confidence C]